A KEGG organism pathway
Organism: Gardnerella swidsinskii (Prokaryotes > Bacteria > Actinomycetota > Gardnerella)
Projected from a reference pathway through KEGG orthologs, so not all of it need apply to this organism.

Reactions
* D-Fructose => D-Fructose 6-phosphate. ATP + D-Fructose <=> ADP + D-Fructose 6-phosphate (R00760, EC 2.7.1.4). Catalysed by fructokinase: K9E37_05425.
* D-Fructose 1,6-bisphosphate <=> D-Glyceraldehyde 3-phosphate. D-Fructose 1,6-bisphosphate <=> Glycerone phosphate + D-Glyceraldehyde 3-phosphate (R01068, EC 4.1.2.13). Catalysed by fructose-bisphosphate aldolase, class II: fbaA (K9E37_03670).
* D-Glyceraldehyde 3-phosphate <=> Glycerone phosphate (R01015, EC 5.3.1.1). Catalysed by triosephosphate isomerase (TIM): tpiA (K9E37_01145).
* D-Fructose 1-phosphate <=> Glycerone phosphate + D-Glyceraldehyde (R02568, EC 4.1.2.13). Catalysed by fructose-bisphosphate aldolase, class II: fbaA.

This pathway is Fructose and mannose metabolism - Gardnerella swidsinskii.
KEGG pathway gsw00051
Class: Metabolism > Carbohydrate metabolism
